Tetrahydrofolate biosynthesis in Winogradskyella flava

Class: Cofactor biosynthesis. Proteins placed by automatic annotation (unreviewed entries).

Sub-pathway: 2-amino-4-hydroxy-6-hydroxymethyl-7,8-dihydropteridine diphosphate from 7,8-dihydroneopterin triphosphate
Step 3 of 4: dihydroneopterin aldolase (EC 4.1.2.25). Genes: folB (H7F21_02220, A0A842IQ12)
  7,8-dihydroneopterin = 6-hydroxymethyl-7,8-dihydropterin + glycolaldehyde [RHEA:10540]

Sub-pathway: 7,8-dihydrofolate from 2-amino-4-hydroxy-6-hydroxymethyl-7,8-dihydropteridine diphosphate and 4-aminobenzoate
Step 1 of 2: dihydropteroate synthase (EC 2.5.1.15). Genes: folP (H7F21_10510, A0A842IUF5)
  (7,8-dihydropterin-6-yl)methyl diphosphate + 4-aminobenzoate = 7,8-dihydropteroate + diphosphate [RHEA:19949]

Not placed at a step:
Other members. Genes: folK (H7F21_14440, A0A842IT05), H7F21_14605 (A0A842IXC7)
